# RNA biosynthesis > transcriptional regulation > bZIP  transcription factor superfamily > TGA transcription factor activity > transcription factor (TGA)

Organism: Phyllostachys edulis
Source: MapMan bin assignment (PLAZA 5.0)

Genes assigned to this bin (30):
PH02Gene04519, PH02Gene04609, PH02Gene05301, PH02Gene05387, PH02Gene05595, PH02Gene07819, PH02Gene10312, PH02Gene15488, PH02Gene16035, PH02Gene17660, PH02Gene24017, PH02Gene25658, PH02Gene25703, PH02Gene26016, PH02Gene28154, PH02Gene28667, PH02Gene31633, PH02Gene32284, PH02Gene33148, PH02Gene33889, PH02Gene36596, PH02Gene37785, PH02Gene37919, PH02Gene38060, PH02Gene39181,
PH02Gene40035, PH02Gene43974, PH02Gene44454, PH02Gene44830, PH02Gene47106

Identifier: 15.5.4.4.1
Parent bin: RNA biosynthesis > transcriptional regulation > bZIP  transcription factor superfamily > TGA transcription factor activity
